Pathway: Butanoate metabolism - Pleomorphochaeta caudata JCM 31475
KEGG pathway pcah00650
Organism: Pleomorphochaeta caudata JCM 31475 (Prokaryotes > Bacteria > Spirochaetota > Spirochaetales)
Derived from the reference map by orthology, which does not show that the pathway is active here.
Only part of this genome's gene assignments is listed here.
Class: Metabolism > Carbohydrate metabolism

Reactions:
Butanal => Butanoyl-CoA. Butanal + CoA + NAD+ <=> Butanoyl-CoA + NADH + H+ (R01172, EC 1.2.1.10). Catalysed by acetaldehyde dehydrogenase / alcohol dehydrogenase: adhE (JCM31475_22500).
